A KEGG organism pathway
Organism: Xiphias gladius (swordfish) (Eukaryotes > Animals > Fishes > other Teleostei)
Derived from the reference map by orthology, which does not show that the pathway is active here.

[Reaction sequence 1]
(1) Lactosylceramide => GM3. CMP-N-acetylneuraminate + Lactosylceramide <=> CMP + GM3 (R05937, EC 2.4.3.9). Catalysed by lactosylceramide alpha-2,3-sialyltransferase (sialyltransferase 9): st3gal5 (120785328).
(2) GM3 => GD3. CMP-N-acetylneuraminate + GM3 <=> CMP + GD3 (R05940, EC 2.4.3.8). Catalysed by alpha-N-acetylneuraminate alpha-2,8-sialyltransferase (sialyltransferase 8A): st8sia1 (120802191).
(3) GD3 => GT3. CMP-N-acetylneuraminate + GD3 <=> CMP + GT3 (R05947, EC 2.4.3.8). Catalysed by alpha-N-acetyl-neuraminate alpha-2,8-sialyltransferase (sialyltransferase 8E): st8sia5 (120806509); alpha-N-acetylneuraminate alpha-2,8-sialyltransferase (sialyltransferase 8A): st8sia1.

[Further reactions]
- Lactosylceramide => GA2. UDP-N-acetyl-D-galactosamine + Lactosylceramide <=> UDP + GA2 (R05938, EC 2.4.1.92). Catalysed by (N-Acetylneuraminyl)-galactosylglucosylceramide N-acetylgalactosaminyltransferase: b4galnt1b (120783424), b4galnt1a (120804023).
- GA2 => Asialo-GM1. UDP-D-galactose + GA2 <=> UDP + Asialo-GM1 (R05956, EC 2.4.1.62). Catalysed by ganglioside galactosyltransferase: b3galt4 (120804126).
- Asialo-GM1 => GM1b. CMP-N-acetylneuraminate + Asialo-GM1 <=> CMP + GM1b (R05957, EC 2.4.3.2). Catalysed by beta-galactoside alpha-2,3-sialyltransferase (sialyltransferase 4A): 120785923; beta-galactoside alpha-2,3-sialyltransferase (sialyltransferase 4B): st3gal2 (120792841).
- GM1b => GD1c. CMP-N-acetylneuraminate + GM1b <=> CMP + GD1c (R05958). Catalysed by alpha-N-acetyl-neuraminate alpha-2,8-sialyltransferase (sialyltransferase 8E): st8sia5.
- GM1b => GD1a. CMP-N-acetylneuraminate + GM1b <=> CMP + GD1a (R05959, EC 2.4.3.7). Catalysed by N-acetylgalactosaminide alpha-2,6-sialyltransferase (sialyltransferase 7C): st6galnac3 (120799100); N-acetylgalactosaminide alpha-2,6-sialyltransferase (sialyltransferase 7D): st6galnac4 (120805975); N-acetylgalactosaminide alpha-2,6-sialyltransferase (sialyltransferase 7E): st6galnac5b (120790313), st6galnac5a (120799178); N-acetylgalactosaminide alpha-2,6-sialyltransferase (sialyltransferase 7F): st6galnac6 (120806314).
- GM3 => GM2. UDP-N-acetyl-D-galactosamine + GM3 <=> UDP + GM2 (R05939, EC 2.4.1.92). Catalysed by (N-Acetylneuraminyl)-galactosylglucosylceramide N-acetylgalactosaminyltransferase: b4galnt1b, b4galnt1a.
- GM2 => GM1. UDP-D-galactose + GM2 <=> UDP + GM1 (R05941, EC 2.4.1.62). Catalysed by ganglioside galactosyltransferase: b3galt4.
- GM1 => GD1a. CMP-N-acetylneuraminate + GM1 <=> CMP + GD1a (R05942, EC 2.4.3.2). Catalysed by beta-galactoside alpha-2,3-sialyltransferase (sialyltransferase 4A): 120785923; beta-galactoside alpha-2,3-sialyltransferase (sialyltransferase 4B): st3gal2.
- GD1a => GT1a. CMP-N-acetylneuraminate + GD1a <=> CMP + GT1a (R05943, EC 2.4.3.-). Catalysed by alpha-N-acetyl-neuraminate alpha-2,8-sialyltransferase (sialyltransferase 8E): st8sia5.
- GD1a => GT1aalpha. CMP-N-acetylneuraminate + GD1a <=> CMP + GT1aalpha (R05945). Catalysed by N-acetylgalactosaminide alpha-2,6-sialyltransferase (sialyltransferase 7F): st6galnac6.
- GM1 => GM2. GM1 + H2O <=> GM2 + D-Galactose (R06010, EC 3.2.1.23). Catalysed by beta-galactosidase: glb1 (120800955).
- GM2 => GM3. GM2 + H2O <=> GM3 + N-Acetyl-D-galactosamine (R06004, EC 3.2.1.52). Catalysed by hexosaminidase: hexb (120806142).
- GD3 => GD2. UDP-N-acetyl-D-galactosamine + GD3 <=> UDP + GD2 (R05946, EC 2.4.1.92). Catalysed by (N-Acetylneuraminyl)-galactosylglucosylceramide N-acetylgalactosaminyltransferase: b4galnt1b, b4galnt1a.
- GD2 => GD1b. UDP-D-galactose + GD2 <=> UDP + GD1b (R05948, EC 2.4.1.62). Catalysed by ganglioside galactosyltransferase: b3galt4.
- GD1b => GT1b. CMP-N-acetylneuraminate + GD1b <=> CMP + GT1b (R05949, EC 2.4.3.2). Catalysed by beta-galactoside alpha-2,3-sialyltransferase (sialyltransferase 4A): 120785923; beta-galactoside alpha-2,3-sialyltransferase (sialyltransferase 4B): st3gal2.
- GT1b => GQ1b. CMP-N-acetylneuraminate + GT1b <=> CMP + GQ1b (R05950, EC 2.4.99.-). Catalysed by alpha-N-acetyl-neuraminate alpha-2,8-sialyltransferase (sialyltransferase 8E): st8sia5.
- GT1b => GQ1balpha. CMP-N-acetylneuraminate + GT1b <=> CMP + GQ1balpha (R05951). Catalysed by N-acetylgalactosaminide alpha-2,6-sialyltransferase (sialyltransferase 7F): st6galnac6.
- GT3 => GT2. UDP-N-acetyl-D-galactosamine + GT3 <=> UDP + GT2 (R05952, EC 2.4.1.92). Catalysed by (N-Acetylneuraminyl)-galactosylglucosylceramide N-acetylgalactosaminyltransferase: b4galnt1b, b4galnt1a.
- GT2 => GT1c. UDP-D-galactose + GT2 <=> UDP + GT1c (R05953, EC 2.4.1.62). Catalysed by ganglioside galactosyltransferase: b3galt4.

[Other genes on the map]
- slc33a1 (120792376): MFS transporter, PAT family, solute carrier family 33 (acetyl-CoA transportor), member 1 [K03372; EC 2.3.1.-]

The pathway described above: Glycosphingolipid biosynthesis - ganglio series - Xiphias gladius (swordfish)
KEGG pathway xgl00604
Class: Metabolism > Glycan biosynthesis and metabolism

[Modules complete in this genome]
- Glycosphingolipid biosynthesis, ganglio series, LacCer => GT3 (M00069)
